Organism: Avicennia marina
Source: MapMan bin assignment (PLAZA 5.0)

Genes assigned to this bin (1):
- MSTRG.10234

MapMan bin: Cellular respiration > oxidative phosphorylation > alternative NAD(P)H dehydrogenase activities > mitochondrial uncoupling protein (PUMP)
Identifier: 2.4.2.3
Parent bin: Cellular respiration > oxidative phosphorylation > alternative NAD(P)H dehydrogenase activities
